LPS lipid A biosynthesis in Thermoanaerobacter uzonensis DSM 18761

Class: Bacterial outer membrane biogenesis. Proteins placed by automatic annotation (unreviewed entries).

Member: UDP-N-acetylglucosamine diphosphorylase (EC 2.7.7.23); glucosamine-1-phosphate N-acetyltransferase (EC 2.3.1.157). Genes: glmU (SAMN02745195_01401, A0A1M4XBZ2)
  N-acetyl-alpha-D-glucosamine 1-phosphate + UTP + H(+) = UDP-N-acetyl-alpha-D-glucosamine + diphosphate [RHEA:13509]
  alpha-D-glucosamine 1-phosphate + acetyl-CoA = N-acetyl-alpha-D-glucosamine 1-phosphate + CoA + H(+) [RHEA:13725]
